Chromatin organisation > post-translational histone modification > histone acetylation > HD1-type histone deacetylase family > class-I histone deacetylase activities > SNL-HDA19 histone deacetylase complex > associated component SAP18
Manihot esculenta, MapMan bin assignment (MapMan store resource 540)

Identifier: 12.3.2.3.1.2.3
Parent bin: Chromatin organisation > post-translational histone modification > histone acetylation > HD1-type histone deacetylase family > class-I histone deacetylase activities > SNL-HDA19 histone deacetylase complex

Genes assigned to this bin (2):
- LOC110618573 (histone deacetylase complex subunit SAP18)
- LOC110614904 (histone deacetylase complex subunit SAP18)
